Organism: Allium sativum
Source: MapMan bin assignment (PLAZA 5.0)

Factor (1):
Asa4G05134

Factor (1):
Asa7G07394

Factor (5):
Asa5G04826 Asa4G00081 Asa1G04504 Asa2G00760 Asa0G03566

Factor (3):
Asa5G02499, Asa5G05985, Asa6G04200

Factor (1):
Asa5G00282

Factor (2):
Asa4G03315, Asa4G03307

Factor (1):
Asa7G01278

MapMan bin: Photosynthesis > photophosphorylation > photosystem I > assembly and maintenance
Identifier: 1.1.4.3
Parent bin: Photosynthesis > photophosphorylation > photosystem I
Child terms with annotated genes: Photosynthesis > photophosphorylation > photosystem I > assembly and maintenance > assembly factor (HCF101) (1); Photosynthesis > photophosphorylation > photosystem I > assembly and maintenance > assembly factor (PPD1) (1); Photosynthesis > photophosphorylation > photosystem I > assembly and maintenance > assembly factor (YCF4) (5); Photosynthesis > photophosphorylation > photosystem I > assembly and maintenance > assembly factor (PYG7) (3); Photosynthesis > photophosphorylation > photosystem I > assembly and maintenance > assembly factor (Y3IP1) (1); Photosynthesis > photophosphorylation > photosystem I > assembly and maintenance > assembly factor (PSA2) (2); Photosynthesis > photophosphorylation > photosystem I > assembly and maintenance > assembly factor (PSA3) (1)
